RNA biosynthesis > transcriptional regulation > transcription factor (C3H-ZF)
Glycine max, MapMan bin assignment (PLAZA 5.0)

Identifier: 15.5.16
Parent bin: RNA biosynthesis > transcriptional regulation

Genes assigned to this bin (90):
Glyma.19G177767 LOC100800153 LOC100777939 LOC100803151 LOC100782445 LOC121173520 LOC102665542 LOC100785411 LOC100810174 LOC100804623 LOC100778061 LOC100778701 LOC102661359 LOC100783113 LOC100796622 LOC100783321 LOC100789405 LOC100796284 LOC100801807 LOC100786261 Glyma.15G174650 LOC100801222 LOC100819734 Glyma.18G092000 LOC102661587
LOC102661234 LOC100798902 LOC100806206 LOC100799101 LOC100801766 LOC100803981 LOC100814096 LOC100793865 LOC100797806 LOC100788208 LOC100791412 LOC100776363 LOC100787799 LOC100812856 LOC100780664 LOC100799617 LOC100801417 LOC100816103 LOC100792089 LOC100793976 LOC100812475 LOC100802536 LOC100783272 LOC100796550 LOC100796090
LOC100778470 LOC100816509 LOC100792652 LOC100778426 LOC100809626 LOC100805017 LOC100780649 LOC100819250 LOC121173508 LOC100818984 LOC100802302 LOC100783856 LOC102660347 LOC100817463 LOC121173588 LOC100792928 LOC100786894 LOC100782106 LOC102665148 Glyma.01G058800 LOC100793596 LOC100793456 LOC100775542 LOC100790771 LOC100818923
LOC100802829 LOC100809906 LOC100806617 LOC100812433 LOC100797147 LOC100818781 LOC100794509 Glyma.10G020600 LOC100780955 LOC100793983 LOC100794921 LOC100809090 LOC100811131 LOC100801341 LOC100777601
